Glycolysis in Eutrema salsugineum

Class: Carbohydrate degradation. Proteins placed by automatic annotation (unreviewed entries).

Sub-pathway: D-glyceraldehyde 3-phosphate and glycerone phosphate from D-glucose
Step 1 of 4: hexokinase (EC 2.7.1.1). Genes: EUTSA_v10001968mg (V4NUC5)
  a D-hexose + ATP = a D-hexose 6-phosphate + ADP + H(+) [RHEA:22740]
  D-fructose + ATP = D-fructose 6-phosphate + ADP + H(+) [RHEA:16125]
Step 2 of 4: glucose-6-phosphate isomerase (EC 5.3.1.9). Genes: pgi (EUTSA_v10003173mg, V4L3B3), pgi (EUTSA_v10024695mg, V4MHR2)
  alpha-D-glucose 6-phosphate = beta-D-fructose 6-phosphate [RHEA:11816]
Step 3 of 4: diphosphate--fructose-6-phosphate 1-phosphotransferase (EC 2.7.1.90). Genes: PFP-BETA (EUTSA_v10007237mg, V4L020), PFP-BETA (EUTSA_v10028543mg, V4L759), EUTSA_v10028543mg (V4LEI3)
  beta-D-fructose 6-phosphate + diphosphate = beta-D-fructose 1,6-bisphosphate + phosphate + H(+) [RHEA:13613]
Step 3 of 4: 6-phosphofructokinase (EC 2.7.1.11). Genes: PFK (EUTSA_v10013372mg, V4LG89), PFK (EUTSA_v10000117mg, V4M1S4), PFK (EUTSA_v10024871mg, V4MA69), PFK (EUTSA_v10025143mg, V4MBU4), PFK (EUTSA_v10024824mg, V4MCY4), PFK (EUTSA_v10025029mg, V4MH95), PFK (EUTSA_v10003971mg, V4MK35), PFK (EUTSA_v10000886mg, V4N3Q9)
  beta-D-fructose 6-phosphate + ATP = beta-D-fructose 1,6-bisphosphate + ADP + H(+) [RHEA:16109]
Step 4 of 4: fructose-bisphosphate aldolase (EC 4.1.2.13). Genes: EUTSA_v10000191mg (V4L6Q9), EUTSA_v10013921mg (V4L9D8), EUTSA_v10000915mg (V4LC31), EUTSA_v10025379mg (V4LRD7), EUTSA_v10010492mg (V4LRT6), EUTSA_v10025556mg (V4MNT4), EUTSA_v10016856mg (V4NZ76)
  beta-D-fructose 1,6-bisphosphate = D-glyceraldehyde 3-phosphate + dihydroxyacetone phosphate [RHEA:14729]

Sub-pathway: pyruvate from D-glyceraldehyde 3-phosphate
Step 3 of 5: phosphoglycerate mutase (2,3-diphosphoglycerate-dependent) (EC 5.4.2.11); phosphoglycerate mutase (2,3-diphosphoglycerate-independent) (EC 5.4.2.12). Genes: EUTSA_v10007256mg (V4L0Q4), EUTSA_v10020418mg (V4LZC2)
  (2R)-2-phosphoglycerate = (2R)-3-phosphoglycerate [RHEA:15901]
Step 5 of 5: pyruvate kinase (EC 2.7.1.40). Genes: EUTSA_v10004034mg (V4K0Z1), EUTSA_v10007217mg (V4K7I5), EUTSA_v10013288mg (V4LLW4), EUTSA_v10010288mg (V4LN67), EUTSA_v10016506mg (V4M7J7), EUTSA_v10013331mg (V4NAE7), EUTSA_v10013079mg (V4NBD3), EUTSA_v10020340mg (V4NMC7), EUTSA_v10022029mg (V4NSN2)
  pyruvate + ATP = phosphoenolpyruvate + ADP + H(+) [RHEA:18157]

Not placed at a step:
Other members. Genes: EUTSA_v10011415mg (V4JY48), EUTSA_v10018478mg (V4KD95), EUTSA_v10011426mg (V4KTW3), PFP-ALPHA (EUTSA_v10007087mg, V4L4L5), EUTSA_v10010379mg (V4LN70), EUTSA_v10010378mg (V4LZ65), EUTSA_v10010144mg (V4M0B9), EUTSA_v10020562mg (V4M6C1), PFP-ALPHA (EUTSA_v10018291mg, V4M8I3), EUTSA_v10027262mg (V4MA92), EUTSA_v10016594mg (V4NX60)
